Galactose metabolism in Spirodela intermedia

Class: Carbohydrate metabolism. Proteins placed by automatic annotation (unreviewed entries).

Member: UDP-glucose 4-epimerase (EC 5.1.3.2). Genes: SI8410_09013153 (A0A7I8KZP6), SI8410_17020874 (A0A7I8LKP9)
  UDP-alpha-D-glucose = UDP-alpha-D-galactose [RHEA:22168]
